# Protein homeostasis > ubiquitin-proteasome system > ubiquitin-fold protein conjugation > ubiquitin conjugation (ubiquitylation) > ubiquitin-ligase E3 activities > RING-domain E3 ligase activities > RING-H2-class ligase activities > ubiquitin protein ligase (BRIZ)

Organism: Cenchrus purpureus
Source: MapMan bin assignment (PLAZA 5.0)

Genes assigned to this bin (4):
GWHGAORA015605, GWHGAORA021053, GWHGAORA058583, GWHGAORA063373

Identifier: 19.2.2.1.4.3.3.4
Parent bin: Protein homeostasis > ubiquitin-proteasome system > ubiquitin-fold protein conjugation > ubiquitin conjugation (ubiquitylation) > ubiquitin-ligase E3 activities > RING-domain E3 ligase activities > RING-H2-class ligase activities
